Na+-translocating NADH dehydrogenase in Paraphotobacterium marinum NSCS20N07D

Genome GCF_002216855.1 (Gammaproteobacteria); 7 of 7 orthologous groups present.

- NqrA, Na+-transporting NADH:ubiquinone oxidoreductase, subunit NqrA (COG1726; EC 7.2.1.1): CF386_RS05365 (WP_089073380.1, 451 aa)
  a ubiquinone + n Na(+)(in) + NADH + H(+) = a ubiquinol + n Na(+)(out) + NAD(+)
- NqrB, Na+-transporting NADH:ubiquinone oxidoreductase, subunit NqrB (COG1805; EC 7.2.1.1): CF386_RS05370 (WP_089073381.1, 417 aa)
  a ubiquinone + n Na(+)(in) + NADH + H(+) = a ubiquinol + n Na(+)(out) + NAD(+)
- NqrC, Na+-transporting NADH:ubiquinone oxidoreductase, subunit NqrC (COG2869; EC 7.2.1.1): CF386_RS05375 (WP_089073382.1, 258 aa)
  a ubiquinone + n Na(+)(in) + NADH + H(+) = a ubiquinol + n Na(+)(out) + NAD(+)
- NqrD, Na+-transporting NADH:ubiquinone oxidoreductase, subunit NqrD (COG1347; EC 7.2.1.1): CF386_RS05380 (WP_089073383.1, 208 aa)
  a ubiquinone + n Na(+)(in) + NADH + H(+) = a ubiquinol + n Na(+)(out) + NAD(+)
- NqrE, Na+-transporting NADH:ubiquinone oxidoreductase, subunit NqrE (COG2209; EC 7.2.1.1): CF386_RS05385 (WP_089073384.1, 198 aa)
  a ubiquinone + n Na(+)(in) + NADH + H(+) = a ubiquinol + n Na(+)(out) + NAD(+)
- NqrF, Na+-transporting NADH:ubiquinone oxidoreductase, subunit NqrF (COG2871; EC 7.2.1.1): CF386_RS05390 (WP_089073385.1, 407 aa)
  a ubiquinone + n Na(+)(in) + NADH + H(+) = a ubiquinol + n Na(+)(out) + NAD(+)
- NqrM, Na+-NQR maturation protein NqrM (COG2991): CF386_RS05405 (WP_089073388.1, 69 aa)
